A KEGG organism pathway
Organism: Candidatus Rickettsia kotlanii (Prokaryotes > Bacteria > Alphaproteobacteria > Rickettsia)
Projected from a reference pathway through KEGG orthologs, so not all of it need apply to this organism.

## Reaction sequence 1 (genes listed for only part of it)
1) D-Mannose => D-Mannose 6-phosphate. Reaction R01326. No gene is listed for this step.
2) D-Mannose 6-phosphate <=> D-Mannose 1-phosphate (R01818, EC 5.4.2.8). Catalysed by phosphomannomutase: FLA4_10370.
3) D-Mannose 1-phosphate => GDP-mannose. GTP + D-Mannose 1-phosphate <=> Diphosphate + GDP-mannose (R00885, EC 2.7.7.13). Catalysed by mannose-1-phosphate guanylyltransferase: FLA4_01110.

## Further reactions
* D-Allose 6-phosphate <=> D-Allulose 6-phosphate (R09030, EC 5.3.1.6). Catalysed by ribose 5-phosphate isomerase B: FLA4_08030.

## Compounds on the reference map, across all species
D-Fructose 6-phosphate; D-Fructose; GDP-mannose; Glycerone phosphate; D-Glyceraldehyde 3-phosphate; D-Mannose; (S)-Lactate; L-Sorbose; alpha-D-Glucose; D-Mannose 6-phosphate; GDP-L-fucose; D-Fructose 1,6-bisphosphate; Mannitol; (S)-Lactaldehyde; Mannan; L-Rhamnose; D-Glyceraldehyde; D-Mannose 1-phosphate; D-Mannitol 1-phosphate; beta-D-Fructose 2,6-bisphosphate; D-Sorbitol; L-Rhamnulose; GDP-D-mannuronate; L-Fucose; D-Fructose 1-phosphate; Sorbitol 6-phosphate; L-Fuculose 1-phosphate; L-Rhamnulose 1-phosphate; GDP-4-dehydro-6-deoxy-D-mannose; Fructan; D-Allose; L-Fuconate; L-Fuculose; (Alginate)n; L-Rhamnonate; L-Rhamnofuranose; 1,4-beta-D-Mannan; Sorbose 1-phosphate; D-Allose 6-phosphate; GDP-6-deoxy-D-talose; L-Fucose 1-phosphate; L-Rhamnono-1,4-lactone; GDP-6-deoxy-D-mannose; beta-D-Fructose 2-phosphate; 2-Dehydro-3-deoxy-L-fuconate; 2-Dehydro-3-deoxy-L-rhamnonate; (beta-D-Mannuronate)n; Oligouronide with 4-deoxy-alpha-L-erythro-hex-4-enopyranuronosyl group; ADP-mannose; 2-(alpha-D-Mannosyl)-3-phosphoglycerate; 2-O-(alpha-D-Mannosyl)-D-glycerate; L-Fucono-1,5-lactone; D-Allulose 6-phosphate; 2,4-Diketo-3-deoxy-L-fuconate; beta-L-Fucopyranose

Name of this pathway: Fructose and mannose metabolism - Candidatus Rickettsia kotlanii
KEGG pathway rkt00051
Class: Metabolism > Carbohydrate metabolism

## Related pathways
* Glycolysis / Gluconeogenesis; Amino sugar and nucleotide sugar metabolism; Pyruvate metabolism
